Protein biosynthesis > organelle machinery > plastidial ribosome > large ribosomal subunit proteome > component psRPL15
Capsicum annuum, MapMan bin assignment (PLAZA 5.0)

Identifier: 17.7.2.1.13
Parent bin: Protein biosynthesis > organelle machinery > plastidial ribosome > large ribosomal subunit proteome

Genes assigned to this bin (1):
- CAN.G610.79
